L-leucine biosynthesis in Bellilinea caldifistulae

Class: Amino-acid biosynthesis. Proteins placed by automatic annotation (unreviewed entries).

Sub-pathway: L-leucine from 3-methyl-2-oxobutanoate
Step 1 of 4: 2-isopropylmalate synthase (EC 2.3.3.13). Genes: leuA (AC812_05335, A0A0P6Y562)
  3-methyl-2-oxobutanoate + acetyl-CoA + H2O = (2S)-2-isopropylmalate + CoA + H(+) [RHEA:21524]
Step 2 of 4: 3-isopropylmalate dehydratase (EC 4.2.1.33). Genes: leuD (AC812_05320, A0A0P6X2B7), leuC (AC812_05325, A0A0P6XN99)
  (2R,3S)-3-isopropylmalate = (2S)-2-isopropylmalate [RHEA:32287]
Step 3 of 4: 3-isopropylmalate dehydrogenase (EC 1.1.1.85). Genes: leuB (AC812_05310, A0A0P6XKT0)
  (2R,3S)-3-isopropylmalate + NAD(+) = 4-methyl-2-oxopentanoate + CO2 + NADH [RHEA:32271]
Step 4 of 4: branched-chain-amino-acid transaminase (EC 2.6.1.42). Genes: ilvE (AC812_05305, A0A0P6X4Q8)
  L-valine + 2-oxoglutarate = 3-methyl-2-oxobutanoate + L-glutamate [RHEA:24813]
  L-isoleucine + 2-oxoglutarate = (S)-3-methyl-2-oxopentanoate + L-glutamate [RHEA:24801]
  L-leucine + 2-oxoglutarate = 4-methyl-2-oxopentanoate + L-glutamate [RHEA:18321]
